Pentose phosphate pathway in Candidatus Paceibacterota bacterium

Genome GCA_030583745.1 (Other_Bacteria); 2 of 8 orthologous groups present.

- Rpe, Ribulose-5-phosphate 3-epimerase (COG0036; EC 5.1.3.1): QY304_00135 (WKZ26501.1, 232 aa)
- RpiB, Ribose 5-phosphate isomerase B (COG0698; EC 5.3.1.6): QY304_00130 (WKZ26500.1, 153 aa)
Not found in this genome: Zwf (COG0364), Pgl (COG0363), Gnd (COG0362), RpiA (COG0120), TktA (COG0021), TalB (COG0176)
